One subsystem of EMBL GEMs Algoriphagus ornithinivorans DSM 15282, a genome-scale metabolic model of Algoriphagus ornithinivorans DSM 15282: 5 reactions and 4 genes.
The model file names no subsystems; reactions are grouped by the subsystem or pathway that their identifiers have in BiGG, VMH, KEGG or MetaCyc, so a group may be only a fragment of its pathway.

1. 4 Hydroxyphenylpyruvateoxygen oxidoreductase, EC 1.13.11.27
   3-(4-Hydroxyphenyl)pyruvate + O2 => CO2 + Homogentisate  (cytosol)
   Genes: hppD

2. Homogentisateoxygen 1 2 oxidoreductase  decyclizing, EC 1.13.11.5
   O2 + Homogentisate => H+ + 4 Maleylacetoacetate  (cytosol)
   Genes: BM073_RS16310

3. Maleylacetoacetate isomerase, EC 5.2.1.2
   4 Maleylacetoacetate => 4 Fumarylacetoacetate  (cytosol)

4. Fumarylacetoacetase, EC 3.7.1.2
   H2O + 4 Fumarylacetoacetate => Acetoacetate + Fumarate + H+  (cytosol)
   Genes: fahA

5. 2-hydroxyhepta-2,4-diene-1,7-dioate isomerase
   2-Hydroxyhepta-2-4-dienedioate <=> 2-Oxohept-3-ene-1,7-dioate  (cytosol)
   Genes: BM073_RS12615

Genes: hppD, fahA, BM073_RS16310, BM073_RS12615

Subsystem: Tyrosine metabolism